Cell cycle organisation > mitosis and meiosis > chromatin condensation > condensin I complex > component CAP-G
Amborella trichopoda, MapMan bin assignment (PLAZA 5.0)

Identifier: 13.3.1.2.2
Parent bin: Cell cycle organisation > mitosis and meiosis > chromatin condensation > condensin I complex

Genes assigned to this bin (1):
- ATR0753G168
